Complex: Predicted complex EGR1-NAB1-NAB2
Organism: Homo sapiens
Complex Portal accession: CPX-15027

Components:
1. EGR1 (Early growth response protein 1, UniProt P18146)
2. NAB1 (NGFI-A-binding protein 1, UniProt Q13506)
3. NAB2 (NGFI-A-binding protein 2, UniProt Q15742)

hu.MAP: huMAP3_08021.1
Evidence: machine learning method evidence used in automatic assertion (ECO:0008004)